Organism: Prevotella corporis. Proteins placed by automatic annotation (unreviewed entries).

Member: beta-ketoacyl-[acyl-carrier-protein] synthase III (EC 2.3.1.180). Genes: fabH (HMPREF3226_02517, A0A133PVQ3)
  malonyl-[ACP] + acetyl-CoA + H(+) = 3-oxobutanoyl-[ACP] + CO2 + CoA [RHEA:12080]
Member: 3-oxoacyl-[acyl-carrier-protein] reductase (EC 1.1.1.100). Genes: HMPREF3226_00384 (A0A133QL93)
  a (3R)-hydroxyacyl-[ACP] + NADP(+) = a 3-oxoacyl-[ACP] + NADPH + H(+) [RHEA:17397]
Member: beta-ketoacyl-[acyl-carrier-protein] synthase I (EC 2.3.1.41); beta-ketoacyl-[acyl-carrier-protein] synthase II (EC 2.3.1.179). Genes: HMPREF3226_02729 (A0A133PTS4)
  a fatty acyl-[ACP] + malonyl-[ACP] + H(+) = a 3-oxoacyl-[ACP] + holo-[ACP] + CO2 [RHEA:22836]
  (9Z)-hexadecenoyl-[ACP] + malonyl-[ACP] + H(+) = 3-oxo-(11Z)-octadecenoyl-[ACP] + holo-[ACP] + CO2 [RHEA:55040]
Other members. Genes: acpP (HMPREF3226_02730, A0A133PTT9)

Pathway: fatty acid biosynthesis (lipid metabolism) in Prevotella corporis.
